UMP biosynthesis via salvage pathway in Acanthisitta chloris

Class: Pyrimidine metabolism. Proteins placed by automatic annotation (unreviewed entries).

Sub-pathway: UMP from uridine
Step 1 of 1: uridine/cytidine kinase (EC 2.7.1.48). Genes: N310_02442 (A0A091N4U3), N310_05981 (A0A091N5J5)
  uridine + ATP = UMP + ADP + H(+) [RHEA:16825]
  cytidine + ATP = CMP + ADP + H(+) [RHEA:24674]
Step 1 of 1: uridine/cytidine kinase (EC 2.7.1.48). Genes: N310_04106 (A0A091MI57)
  cytidine + ATP = CMP + ADP + H(+) [RHEA:24674]
  uridine + ATP = UMP + ADP + H(+) [RHEA:16825]

Sub-pathway: uracil from uridine (phosphorylase route)
Step 1 of 1: uridine phosphorylase (EC 2.4.2.3); pyrimidine-nucleoside phosphorylase (EC 2.4.2.2). Genes: N310_07977 (A0A091N6V8)
  uridine + phosphate = alpha-D-ribose 1-phosphate + uracil [RHEA:24388]
